IMP biosynthesis via de novo pathway in Fluviibacter phosphoraccumulans

Class: Purine metabolism. Proteins placed by automatic annotation (unreviewed entries).

Sub-pathway: IMP from 5-formamido-1-(5-phospho-D-ribosyl)imidazole-4-carboxamide
Step 1 of 1: IMP cyclohydrolase (EC 3.5.4.10); phosphoribosylaminoimidazolecarboxamide formyltransferase (EC 2.1.2.3). Genes: purH (ICHIAU1_00210, A0A679IBV0)
  IMP + H2O = 5-formamido-1-(5-phospho-D-ribosyl)imidazole-4-carboxamide [RHEA:18445]
  (6R)-10-formyltetrahydrofolate + 5-amino-1-(5-phospho-beta-D-ribosyl)imidazole-4-carboxamide = 5-formamido-1-(5-phospho-D-ribosyl)imidazole-4-carboxamide + (6S)-5,6,7,8-tetrahydrofolate [RHEA:22192]

Sub-pathway: N(1)-(5-phospho-D-ribosyl)glycinamide from 5-phospho-alpha-D-ribose 1-diphosphate
Step 1 of 2: amidophosphoribosyltransferase (EC 2.4.2.14). Genes: purF (ICHIAU1_15990, A0A7R6R2U0)
  5-phospho-beta-D-ribosylamine + L-glutamate + diphosphate = 5-phospho-alpha-D-ribose 1-diphosphate + L-glutamine + H2O [RHEA:14905]
Step 2 of 2: phosphoribosylamine--glycine ligase (EC 6.3.4.13). Genes: purD (ICHIAU1_00230, A0A679I7C7)
  5-phospho-beta-D-ribosylamine + glycine + ATP = N(1)-(5-phospho-beta-D-ribosyl)glycinamide + ADP + phosphate + H(+) [RHEA:17453]

Sub-pathway: N(2)-formyl-N(1)-(5-phospho-D-ribosyl)glycinamide from N(1)-(5-phospho-D-ribosyl)glycinamide (10-formyl THF route)
Step 1 of 1: phosphoribosylglycinamide formyltransferase 1 (EC 2.1.2.2). Genes: purN (ICHIAU1_21110, A0A7R6TQ45)
  N(1)-(5-phospho-beta-D-ribosyl)glycinamide + (6R)-10-formyltetrahydrofolate = N(2)-formyl-N(1)-(5-phospho-beta-D-ribosyl)glycinamide + (6S)-5,6,7,8-tetrahydrofolate + H(+) [RHEA:15053]

Sub-pathway: N(2)-formyl-N(1)-(5-phospho-D-ribosyl)glycinamide from N(1)-(5-phospho-D-ribosyl)glycinamide (formate route)
Step 1 of 1: phosphoribosylglycinamide formyltransferase 2 (EC 6.3.1.21). Genes: purT (ICHIAU1_06200, A0A679I7G7)
  N(1)-(5-phospho-beta-D-ribosyl)glycinamide + formate + ATP = N(2)-formyl-N(1)-(5-phospho-beta-D-ribosyl)glycinamide + ADP + phosphate + H(+) [RHEA:24829]

Sub-pathway: 5-amino-1-(5-phospho-D-ribosyl)imidazole from N(2)-formyl-N(1)-(5-phospho-D-ribosyl)glycinamide
Step 1 of 2: phosphoribosylformylglycinamidine synthase (EC 6.3.5.3). Genes: purL (ICHIAU1_11720, A0A7R6TPB6)
  N(2)-formyl-N(1)-(5-phospho-beta-D-ribosyl)glycinamide + L-glutamine + ATP + H2O = 2-formamido-N(1)-(5-O-phospho-beta-D-ribosyl)acetamidine + L-glutamate + ADP + phosphate + H(+) [RHEA:17129]
Step 2 of 2: phosphoribosylformylglycinamidine cyclo-ligase (EC 6.3.3.1). Genes: purM (ICHIAU1_21150, A0A679HVV3)
  2-formamido-N(1)-(5-O-phospho-beta-D-ribosyl)acetamidine + ATP = 5-amino-1-(5-phospho-beta-D-ribosyl)imidazole + ADP + phosphate + H(+) [RHEA:23032]

Sub-pathway: 5-amino-1-(5-phospho-D-ribosyl)imidazole-4-carboxylate from 5-amino-1-(5-phospho-D-ribosyl)imidazole (N5-CAIR route)
Step 1 of 2: 5-(carboxyamino)imidazole ribonucleotide synthase (EC 6.3.4.18). Genes: purK (ICHIAU1_00470, A0A679HVI8)
  5-amino-1-(5-phospho-beta-D-ribosyl)imidazole + hydrogencarbonate + ATP = 5-carboxyamino-1-(5-phospho-D-ribosyl)imidazole + ADP + phosphate + 2 H(+) [RHEA:19317]
Step 2 of 2: 5-(carboxyamino)imidazole ribonucleotide mutase (EC 5.4.99.18). Genes: purE (ICHIAU1_00480, A0A679IAN2)
  5-carboxyamino-1-(5-phospho-D-ribosyl)imidazole + H(+) = 5-amino-1-(5-phospho-D-ribosyl)imidazole-4-carboxylate [RHEA:13193]

Sub-pathway: 5-amino-1-(5-phospho-D-ribosyl)imidazole-4-carboxamide from 5-amino-1-(5-phospho-D-ribosyl)imidazole-4-carboxylate
Step 1 of 2: phosphoribosylaminoimidazolesuccinocarboxamide synthase (EC 6.3.2.6). Genes: purC (ICHIAU1_00660, A0A679HYM3)
  5-amino-1-(5-phospho-D-ribosyl)imidazole-4-carboxylate + L-aspartate + ATP = (2S)-2-[5-amino-1-(5-phospho-beta-D-ribosyl)imidazole-4-carboxamido]succinate + ADP + phosphate + 2 H(+) [RHEA:22628]
Step 2 of 2: adenylosuccinate lyase (EC 4.3.2.2). Genes: ICHIAU1_00860 (A0A679HYP1)
  N(6)-(1,2-dicarboxyethyl)-AMP = fumarate + AMP [RHEA:16853]
  (2S)-2-[5-amino-1-(5-phospho-beta-D-ribosyl)imidazole-4-carboxamido]succinate = 5-amino-1-(5-phospho-beta-D-ribosyl)imidazole-4-carboxamide + fumarate [RHEA:23920]

Sub-pathway: formate from 10-formyl-5,6,7,8-tetrahydrofolate
Step 1 of 1: formyltetrahydrofolate deformylase (EC 3.5.1.10). Genes: purU-3 (ICHIAU1_05800, A0A679I7C9)
  (6R)-10-formyltetrahydrofolate + H2O = (6S)-5,6,7,8-tetrahydrofolate + formate + H(+) [RHEA:19833]
